Adenosylcobalamin biosynthesis in Cellulophaga algicola DSM 14237

Class: Cofactor biosynthesis. Proteins placed by automatic annotation (unreviewed entries).

Sub-pathway: adenosylcobalamin from cob(II)yrinate a,c-diamide
Step 2 of 7: corrinoid adenosyltransferase (EC 2.5.1.17). Genes: Celal_2664 (E6XB85)
  2 cob(II)alamin + reduced [electron-transfer flavoprotein] + 2 ATP = 2 adenosylcob(III)alamin + 2 triphosphate + oxidized [electron-transfer flavoprotein] + 3 H(+) [RHEA:28671]
  2 cob(II)yrinate a,c diamide + reduced [electron-transfer flavoprotein] + 2 ATP = 2 adenosylcob(III)yrinate a,c-diamide + 2 triphosphate + oxidized [electron-transfer flavoprotein] + 3 H(+) [RHEA:11528]
